CYB561D1
Organism: Homo sapiens
Evidence: text mining, prediction, high-throughput screens or automatic expansion of pathway diagrams; not curated as such by hand
Identifier: Q8N8Q1
Protein name: Probable transmembrane reductase CYB561D1

Text-mined or predicted regulation:
1. Transcription factors without a cited paper, each regulates transcription of CYB561D1: CTCF [ENCODE-proximal, PAZAR, DoRothEA confidence D]; CTCFL, ELF1, FOSL1 [ENCODE-proximal]; EGR1, ETS1, FOXA1, GATA3, STAT1, TFAP2C [PAZAR, DoRothEA confidence D]